One subsystem of EMBL GEMs Amycolatopsis taiwanensis DSM 45107, a genome-scale metabolic model of Amycolatopsis taiwanensis DSM 45107: 3 reactions and 2 genes.
The model file names no subsystems; reactions are grouped by the subsystem or pathway that their identifiers have in BiGG, VMH, KEGG or MetaCyc, so a group may be only a fragment of its pathway.

1. Galactose 1 phosphate uridylyltransferase, EC 2.7.7.64
   Alpha-D-Galactose 1-phosphate + H+ + UTP ⇌ Diphosphate + UDPgalactose  (cytosol)
   Genes: WP_027941820.1 or WP_027943967.1

2. Beta-glucuronidase (tryptophanyl)
   H2O + Tryptophanyl-beta-D-glucuronide → D-Glucuronate + H+ + L-Tryptophan  (cytosol)

3. Glucuronosyltransferase (tryptophanyl)
   L-Tryptophan + UDP-D-glucuronate ⇌ UDP + Tryptophanyl-beta-D-glucuronide  (cytosol)

Subsystem: Galactose metabolism